Heme biosynthesis in Poseidonibacter parvus LPB0137

Genome GCF_001956695.1 (Campylobacterota); 12 of 14 orthologous groups present.

- GlnS, Glutamyl-tRNA synthetase (COG0008; EC 6.1.1.17): LPB137_RS00390 (WP_076082872.1, 469 aa), LPB137_RS05910 (WP_076085694.1, 752 aa), LPB137_RS07370 (WP_076086445.1, 406 aa)
- HemA, Glutamyl-tRNA reductase (COG0373; EC 1.2.1.70): LPB137_RS02805 (WP_076084112.1, 430 aa)
- HemL, Glutamate-1-semialdehyde aminotransferase (COG0001; EC 5.4.3.8): LPB137_RS06480 (WP_076085976.1, 426 aa)
- HemB, Delta-aminolevulinic acid dehydratase (porphobilinogen synthase) (COG0113; EC 4.2.1.24): LPB137_RS07100 (WP_076086301.1, 324 aa)
- HemC, Porphobilinogen deaminase (COG0181; EC 2.5.1.61): LPB137_RS12240 (WP_076088476.1, 312 aa)
- HemD, Uroporphyrinogen-III synthase (COG1587; EC 4.2.1.75): LPB137_RS05895 (WP_083657144.1, 294 aa), LPB137_RS07500 (WP_076086521.1, 210 aa)
- HemE, Uroporphyrinogen-III decarboxylase (COG0407; EC 4.1.1.37): LPB137_RS09770 (WP_076087520.1, 345 aa)
- HemF, Coproporphyrinogen III oxidase, oxygen-dependent (COG0408; EC 1.3.3.3): LPB137_RS06650 (WP_076086067.1, 342 aa)
- HemN, Coproporphyrinogen III oxidase, SAM-dependent (COG0635; EC 1.3.98.3): LPB137_RS07065 (WP_076086283.1, 455 aa), LPB137_RS07420 (WP_076086472.1, 355 aa)
- FldA, Protoporphyrinogen IX dehydrogenase (menaquionone) (COG0716; EC 1.3.5.3): LPB137_RS11040 (WP_076088002.1, 165 aa)
- HemJ, Protoporphyrinogen oxidase HemJ (COG1981; EC 1.3.99.-): LPB137_RS00340 (WP_076082843.1, 172 aa)
- HemH, Protoheme ferro-lyase (ferrochelatase) (COG0276; EC 4.99.1.1): LPB137_RS01460 (WP_076083409.1, 315 aa), LPB137_RS03540 (WP_083657090.1, 308 aa)
Not found in this genome: HemY (COG1232), CysG2 (COG1648)
